EGR2 and SOX10-mediated initiation of Schwann cell myelination

Organism: Mus musculus
Source: Reactome R-MMU-9619665

Inferred computationally, by protein orthology, from the curated human pathway; names of forms and residue numbers follow that pathway's proteins.

References, PMID: 10727776, 16136171, 18803322, 26054742, 26423937, 26864683

Parent pathway: Nervous system development

Steps in order:

Step 1. Autocleavage of ADGRG6
ADGRG6 -> ADGRG6-CTF:ADGRG6-NTF
Takes place in: endoplasmic reticulum membrane
Catalyst: ADGRG6, endopeptidase activity
Where:
  ADGRG6-CTF:ADGRG6-NTF = complex of ADGRG6-CTF (Adgrg6), ADGRG6-NTF (Adgrg6)
References, PMID: 23695165, 22333914, 15189448, 27859941, 15150276
Next: step 2

Step 2. ADGRG heterodimer translocates to plasma membrane
ADGRG6-CTF:ADGRG6-NTF -> ADGRG6-CTF:ADGRG6-NTF
Takes place in: endoplasmic reticulum membrane
References, PMID: 22333914, 23695165, 15189448, 27859941

Participating genes (1): Adgrg6